Molybdopterin biosynthesis in Deinococcus psychrotolerans

Class: Cofactor biosynthesis. Proteins placed by automatic annotation (unreviewed entries).

Member: molybdopterin molybdotransferase (EC 2.10.1.1). Genes: EHF33_10035 (A0A3G8YF07)
  adenylyl-molybdopterin + molybdate = Mo-molybdopterin + AMP + H(+) [RHEA:35047]
Member: GTP 3',8-cyclase (EC 4.1.99.22). Genes: moaA (EHF33_01000, A0A3G8YR49)
  GTP + AH2 + S-adenosyl-L-methionine = (8S)-3',8-cyclo-7,8-dihydroguanosine 5'-triphosphate + 5'-deoxyadenosine + L-methionine + A + H(+) [RHEA:49576]
Member: cyclic pyranopterin monophosphate synthase (EC 4.6.1.17). Genes: moaC (EHF33_04010, A0A3G8YHS2)
  (8S)-3',8-cyclo-7,8-dihydroguanosine 5'-triphosphate = cyclic pyranopterin phosphate + diphosphate [RHEA:49580]
Other members. Genes: EHF33_05175 (A0A3G8YI86)
